One subsystem of EMBL GEMs Colwellia marinimaniae MTCD1, a genome-scale metabolic model of Colwellia marinimaniae MTCD1: 5 reactions and 5 genes.
The model file names no subsystems; reactions are grouped by the subsystem or pathway that their identifiers have in BiGG, VMH, KEGG or MetaCyc, so a group may be only a fragment of its pathway.

1. Palmitoyl CoA desaturase  n C160CoA   n C161CoA, EC 1.14.19.1
   H+ + NADPH + O2 + Palmitoyl-CoA (n-C16:0CoA) → 2 H2O + Hexadecenoyl-CoA (n-C16:1CoA) + NADP+  (cytosol)
   Genes: WP_057179411.1

2. Stearoyl CoA desaturase  n C180CoA   n C181CoA, EC 1.14.19.1
   H+ + NADPH + O2 + Stearoyl-CoA (n-C18:0CoA) → 2 H2O + NADP+ + Octadecenoyl-CoA (n-C18:1CoA)  (cytosol)
   Genes: WP_057179411.1

3. Fatty acid oxidation (tetradecanoate)
   ATP + 7 CoA + 6 FAD + 6 H2O + 6 NAD+ + Tetradecanoate (n-C14:0) → 7 Acetyl-CoA + AMP + 6 FADH2 + 6 H+ + 6 NADH + Diphosphate  (cytosol)
   Genes: WP_057179427.1 and WP_057179428.1 and WP_057180040.1 and WP_082606506.1

4. Fatty acid oxidation (n-C16:0)
   ATP + 8 CoA + 7 FAD + 7 H2O + Hexadecanoate (n-C16:0) + 7 NAD+ → 8 Acetyl-CoA + AMP + 7 FADH2 + 7 H+ + 7 NADH + Diphosphate  (cytosol)
   Genes: WP_057179427.1 and WP_057179428.1 and WP_057180040.1 and WP_082606506.1

5. Fatty acid oxidation (octadecanoate)
   ATP + 9 CoA + 8 FAD + 8 H2O + 8 NAD+ + Octadecanoate (n-C18:0) → 9 Acetyl-CoA + AMP + 8 FADH2 + 8 H+ + 8 NADH + Diphosphate  (cytosol)
   Genes: WP_057179427.1 and WP_057179428.1 and WP_057180040.1 and WP_082606506.1

Genes: WP_057179411.1, WP_057179427.1, WP_057179428.1, WP_057180040.1, WP_082606506.1

Subsystem: Fatty Acid Metabolism